EIF5A hypusination in Chelonoidis abingdonii

Class: Protein modification. Proteins placed by automatic annotation (unreviewed entries).

Member: deoxyhypusine monooxygenase (EC 1.14.99.29). Genes: DOHH (A0A8C0JEV4)
  [eIF5A protein]-deoxyhypusine + AH2 + O2 = [eIF5A protein]-hypusine + A + H2O [RHEA:14101]
